Pathway: Nucleotide excision repair - Marivirga harenae
KEGG pathway mhaa03420
Organism: Marivirga harenae (Prokaryotes > Bacteria > Bacteroidota > Marivirga)
Genes are placed on KEGG's reference pathway by orthology. The organism may not use every step.
Class: Genetic Information Processing > Replication and repair

Nucleotide excision repair (NER) is a mechanism to recognize and repair bulky DNA damage caused by compounds, environmental carcinogens, and exposure to UV-light. In humans hereditary defects in the NER pathway are linked to at least three diseases: xeroderma pigmentosum (XP), Cockayne syndrome (CS), and trichothiodystrophy (TTD). The repair of damaged DNA involves at least 30 polypeptides within two different sub-pathways of NER known as transcription-coupled repair (TCR-NER) and global genome repair (GGR-NER). TCR refers to the expedited repair of lesions located in the actively transcribed strand of genes by RNA polymerase II (RNAP II). In GGR-NER the first step of damage recognition involves XPC-hHR23B complex together with XPE complex (in prokaryotes, uvrAB complex). The following steps of GGR-NER and TCR-NER are similar.

## Genes
* mfd (Q3Y49_05360): transcription-repair coupling factor [K03723; EC 5.6.2.4]
* uvrA (Q3Y49_03145): excinuclease ABC subunit UvrA [K03701]
* Q3Y49_05155: ATP-binding cassette domain-containing protein [K03701]
* uvrA (Q3Y49_07870): excinuclease ABC subunit UvrA [K03701]
* uvrB (Q3Y49_06655): excinuclease ABC subunit UvrB [K03702]
* uvrC (Q3Y49_06525): excinuclease ABC subunit UvrC [K03703]
* Q3Y49_12445: exodeoxyribonuclease V subunit gamma [K03657; EC 5.6.2.4]
* polA (Q3Y49_08865): DNA polymerase I [K02335; EC 2.7.7.7]
* ligA (Q3Y49_12690): NAD-dependent DNA ligase LigA [K01972; EC 6.5.1.2]
